L-phenylalanine biosynthesis in Diaporthe helianthi

Class: Amino-acid biosynthesis. Proteins placed by automatic annotation (unreviewed entries).

Sub-pathway: phenylpyruvate from prephenate
Step 1 of 1: prephenate dehydratase (EC 4.2.1.51). Genes: DHEL01_v201770 (A0A2P5IBE3)
  prephenate + H(+) = 3-phenylpyruvate + CO2 + H2O [RHEA:21648]
